DTDP-L-rhamnose biosynthesis in Rufibacter latericius

Class: Carbohydrate biosynthesis. Proteins placed by automatic annotation (unreviewed entries).

Member: dTDP-4-dehydrorhamnose 3,5-epimerase (EC 5.1.3.13). Genes: rfbC (EFB08_14135, A0A3M9MKG3)
  dTDP-4-dehydro-6-deoxy-alpha-D-glucose = dTDP-4-dehydro-beta-L-rhamnose [RHEA:16969]
Member: dTDP-4-dehydrorhamnose reductase (EC 1.1.1.133). Genes: rfbD (EFB08_14685, A0A3M9MKN2), EFB08_13360 (A0A3M9MMC8), EFB08_07770 (A0A3M9MW17)
  dTDP-beta-L-rhamnose + NADP(+) = dTDP-4-dehydro-beta-L-rhamnose + NADPH + H(+) [RHEA:21796]
